Organism: Phyllostachys edulis
Source: MapMan bin assignment (PLAZA 5.0)

Subgroup 1 (6):
PH02Gene16721, PH02Gene16006, PH02Gene27626, PH02Gene04649, PH02Gene04648, PH02Gene02790

Subgroup 2 (6):
PH02Gene21511, PH02Gene46091, PH02Gene21507, PH02Gene16894, PH02Gene47417, PH02Gene40505

MapMan bin: Chromatin organisation > DNA methylation > cytosine methylation reader activities
Identifier: 12.5.4
Parent bin: Chromatin organisation > DNA methylation
Child terms with annotated genes: Chromatin organisation > DNA methylation > cytosine methylation reader activities > methylation reader (MBD1-4/12) (6); Chromatin organisation > DNA methylation > cytosine methylation reader activities > methylation reader (MBD10-11) (6)
